Energy Metabolism in Desulfonatronum thiosulfatophilum ASO4 2
Subsystem of EMBL GEMs Desulfonatronum thiosulfatophilum ASO4 2, a genome-scale metabolic model of Desulfonatronum thiosulfatophilum ASO4 2. It holds 6 reactions and 8 genes.
The model file names no subsystems; reactions are grouped by the subsystem or pathway that their identifiers have in BiGG, VMH, KEGG or MetaCyc, so a group may be only a fragment of its pathway.

1. Quinon:iron(III) oxidoreductase
   2 Fe3+ [extracellular space] + Ubiquinol [cytosol] → 2 Fe2+ [extracellular space] + 2 H+ [extracellular space] + Ubiquinone [cytosol]

2. Flavodoxin : nadp reductase
   2 Flavodoxin reduced + H+ + NADH + 2 NADP+ ⇌ 2 Flavodoxin semi oxidized + NAD+ + 2 NADPH  (cytosol)
   Genes: WP_092116833.1 and WP_092117694.1

3. Ferredoxin : nadp reductase
   H+ + NADH + 2 NADP+ + Ferredoxin (reduced form 4:2) → NAD+ + 2 NADPH + Ferredoxin (oxidized form 4:2)  (cytosol)
   Genes: WP_092116833.1 and WP_092117694.1

4. NADH dehydrogenase
   3 H+ [cytosol] + NADH [cytosol] + Ubiquinone [cytosol] → NAD+ [cytosol] + 2 H+ [extracellular space] + Ubiquinol [cytosol]
   Genes: WP_092117691.1 or WP_092118452.1 or WP_092120356.1

5. Rubredoxin oxidoreductase
   NADH + 2 Rubredoxin oxidized → H+ + NAD+ + 2 Rubredoxin reduced  (cytosol)
   Genes: WP_092119289.1 and WP_092120301.1

6. Rubredoxin oxygen reductase
   4 H+ + O2 + 4 Rubredoxin reduced → 2 H2O + 4 Rubredoxin oxidized  (cytosol)
   Genes: WP_092119286.1 and WP_092119289.1